Organism: Zea mays CML333
Source: MaizeGDB_E2P2_CML333 E2P2 pathway table (computationally predicted pathway/genome database)

Reactions in order:
1. nicotinamide + H2O => ammonium + nicotinate (EC 3.5.1.19)
   enzyme: nicotinamidase, encoded by Zm00026ab054690, Zm00026ab076770, Zm00026ab185640, Zm00026ab218780, Zm00026ab239890, Zm00026ab249010, Zm00026ab257740
   follows step 5
2. nicotinate + 5-phospho-α-D-ribose 1-diphosphate + ATP + H2O => β-nicotinate D-ribonucleotide + diphosphate + ADP + phosphate (EC 6.3.4.21)
   enzyme: nicotinate phosphoribosyltransferase, encoded by Zm00026ab063960, Zm00026ab082980, Zm00026ab425560
3. β-nicotinate D-ribonucleotide + ATP + H+ => nicotinate adenine dinucleotide + diphosphate (EC 2.7.7.18)
   enzyme: nicotinate-nucleotide adenylyltransferase, encoded by Zm00026ab193640
4. ATP + nicotinate adenine dinucleotide + L-glutamine + H2O => H+ + L-glutamate + AMP + diphosphate + NAD+ (EC 6.3.5.1)
   enzyme: NAD(+) synthase (glutamine-hydrolyzing), encoded by Zm00026ab095110
5. a [histone]-N6-acetyl-L-lysine + NAD+ + H2O => a [histone]-L-lysine + 2''-O-acetyl-ADP-ribose + nicotinamide (EC 2.3.1.286)
   no enzyme is linked to this step in the database

Genes (12): Zm00026ab054690, Zm00026ab076770, Zm00026ab185640, Zm00026ab218780, Zm00026ab239890, Zm00026ab249010, Zm00026ab257740, Zm00026ab063960, Zm00026ab082980, Zm00026ab425560, Zm00026ab193640, Zm00026ab095110

This is the pathway NAD salvage pathway V (PNC V cycle)

Identifier: PWY3O-4107
Synonyms: Preiss-Handler pathway
Pathway class: NAD Biosynthesis
Linked pathways: β-nicotinate D-ribonucleotide -> NAD de novo biosynthesis II (from tryptophan) -> nicotinate riboside salvage pathway I; nicotinamide -> nicotinamide riboside salvage pathway II; NAD+ -> NAD salvage pathway IV (from nicotinamide riboside)
Evidence in the reference record: computational
References: PMID 11884393

Summary (from the reference record of this pathway):
Nicotinamide adenine dinucleotide (NAD) is an essential cofactor for cellular redox reactions and energy metabolism. NAD also has been shown to be an important substrate in a variety of biological processes, including transcriptional regulation, DNA repair, calcium-dependent signaling pathways, calorie-restriction-mediated life-span extension and age-associated diseases [PMID 12736687, 12648681]. NAD appears to affect these processes by regulating the Sir2p family of NAD-dependent deacetylases (Sirtuins) [PMID 12648681]. 

There are a number of pathways for NAD biosynthesis. In yeast and most other organisms, the two major pathways are de novo synthesis of NAD (the de novo pathway) and regeneration of NAD from its nicotinamide degradation products (the NAD salvage pathway) [PMID 12972620, 12648681]. NAD is synthesized de novo from tryptophan via kynurenine [PMID 12972620]. In this pathway tryptophan is converted to nicotinic acid mononucleotide (NAMN) in 6 enzymatic steps (catalyzed by Bna1-2p, and Bna4-7p) and one non-enzymatic step [PMID 12972620]. At NAMN the de novo pathway converges with the NAD salvage pathway and the last two steps to NAD are shared [PMID 12972620, 12648681]. In the yeast NAD salvage pathway, the vitamin precursors nicotinamide and nicotinic acid are converted to NAMN, the point of convergence with the de novo pathway [PMID 12648681]. The steps from nicotinic acid to NAD were elucidated by Preiss and Handler and are sometimes referred to as the Preiss-Handler pathway [PMID 13416279, 13563526]. Yeast can also import extracellular nicotinic acid into the cell by the permease Tna1p and then convert it into NAD via the Preiss-Handler pathway [PMID 12648681].

There are four additional pathways for synthesizing NAD in yeast: two salvage pathways from the vitamin precursor nicotinamide riboside (NR) and two salvage pathways from nicotinic acid riboside (NaR) [PMID 15137942, 17482543, 17914902]. Three of these salvage pathways converge first with the NAD salvage pathway and then with the de novo pathway, while the fourth, the NR salvage pathway I, is independent of both of these pathways. In the NR salvage pathway I, NR is phosphorylated to nicotinamide mononucleotide by the kinase Nrk1p, and then adenylated to NAD by Nma1p or Nma2p [PMID 15137942]. Bacteria such as Haemophilus influenza that lack the enzymes of the de novo and Preiss-Handler pathway can synthesize NAD from NR and nicotinamide mononucleotide as well [PMID 15137942]. Humans also appear to have this NR salvage pathway [PMID 15137942]. Yeast have a second NR salvage pathway (NR salvage pathway II) that is independent of Nrk1p; in NR salvage pathway II NR is split into a ribosyl product and nicotinamide, which is subsequently converted to NAD via enzymes of the NAD salvage pathway and de novo pathway [PMID 17482543]. The initial steps in the two NaR salvage pathways are similar to those of the NR salvage pathways and are catalyzed by the same enzymes; Nrk1p catalyzes the first step in the NR and NaR salvage pathways I and Urh1p and Pnp1p catalyze the first steps of the NR and NaR salvage pathways II [PMID 17914902].
